A KEGG organism pathway
Organism: Anas platyrhynchos (mallard) (Eukaryotes > Animals > Birds > Anseriformes)
The steps and any description are KEGG's general ones. This genome's genes are matched to them by orthology.

Interactions and regulation (reference wiring, genes placed by orthology):
- Key: -> activation, -| inhibition, => induced expression, =| repressed expression, --- binding, -+- dissociation, ..> indirect effect, -/- lost interaction, ... state change.
- TNFSF10 -> 101799861 [TNFRSF10A_B]/119713491 [TNFRSF10A_B]
- 101799861 [TNFRSF10A_B]/119713491 [TNFRSF10A_B] -> FADD
- FADD -> CASP8/101803161 [CASP8]; CASP10
- CASP10 -> BID
- CASP8/101803161 [CASP8] -> CASP6; CASP3; CASP7/101800944 [CASP7]; BID
- CASP6 -| LMNA group (LMNA, LMNB2, LMNB1, 101795095 [LMNB]); ACTB/ACTG1/101792739 [ACTB_G1]
- CASP7/101800944 [CASP7] -| PARP1/PARP4/PARP3; ACTB/ACTG1/101792739 [ACTB_G1]
- CASP3 -| SPTAN1; PARP1/PARP4/PARP3; DFFA; ACTB/ACTG1/101792739 [ACTB_G1]
- FASLG -> FAS
- FAS -> FADD
- CFLAR -| CASP8/101803161 [CASP8]; CASP10
- the complex of TRAF2 + ERN2/ERN1 -> MAP3K5
- MAP3K5 -> MAPK8/MAPK9/MAPK10 (phosphorylation)
- MAPK8/MAPK9/MAPK10 -| BCL2L1; BCL2 (phosphorylation)
- MAPK8/MAPK9/MAPK10 -> BID
- MAPK8/MAPK9/MAPK10 -> JUN; FOS (phosphorylation)
- BCL2 -| BAK1
- BCL2L1 -| BAK1
- FOS => FAS; FASLG; BCL2L11
- JUN => FAS; FASLG; BCL2L11
- EIF2AK3 phosphorylates EIF2S1
- EIF2S1 -> ATF4
- ATF4 => DDIT3
- DDIT3 -| BCL2L1; BCL2 (indirect effect)
- Calcium cation -> CAPN11/CAPN2
- TNFRSF1A -> the complex of FADD + TRADD; the complex of TRAF2 + RIPK1 + TRADD
- the complex of FADD + TRADD -> CASP8/101803161 [CASP8]; CASP10
- TRAF2 -> DAB2IP; MAP3K14
- DAB2IP -> MAP3K5
- MAP3K14 -> CHUK/IKBKB (phosphorylation)
- CHUK/IKBKB phosphorylates NFKBIA
- NFKBIA -+- NFKB1
- NFKB1 => PTPN13; CFLAR; BIRC2 group (BIRC2, XIAP, BIRC5, 106017805 [BIRC5]); GADD45A/GADD45G; TRAF1/TRAF2; BCL2L1; BCL2A1
- the complex of CASP2 + PIDD1 -> BID
- CTSB group (CTSB, CTSC, CTSD, CTSH, CTSK, CTSL, CTSO, CTSS, CTSZ, 113839605 [CTSL]) -| BCL2L1; BCL2; BIRC2 group
- CTSB group -> BID
- BIRC2 group -| CASP9; CASP3; CASP7/101800944 [CASP7]
- CASP9 -| PARP1/PARP4/PARP3
- CASP9 -> CASP6; CASP3; CASP7/101800944 [CASP7]
- MCL1 -| BCL2L11
- BCL2L11 -| BCL2L1; BCL2
- DIABLO -| BIRC2 group
- SEPTIN4 -| BIRC2 group
- HTRA2 -| BIRC2 group
- PMAIP1 -| BCL2; BCL2L1
- CYCS -> CASP9
- CYCS --- APAF1
- APAF1 -> CASP9
- 101793887 [CSF2RB]/101794299 [CSF2RB] -> HRAS/KRAS/NRAS
- 101793887 [CSF2RB]/101794299 [CSF2RB] -> PIK3CA group (PIK3CA, PIK3CB, PIK3CD, PIK3R3, PIK3R1, PIK3R2) (indirect effect)
- PIK3CA group -> Phosphatidylinositol-3,4,5-trisphosphate
- Phosphatidylinositol-3,4,5-trisphosphate -> PDPK1
- PDPK1 -> AKT1/AKT3 (phosphorylation)
- AKT1/AKT3 -> CHUK/IKBKB (phosphorylation)
- HRAS/KRAS/NRAS -> RAF1
- RAF1 -> MAP2K1/MAP2K2 (phosphorylation)
- MAP2K1/MAP2K2 -> MAPK1 (phosphorylation)
- MAPK1 => BCL2 (indirect effect)

Genes:
- BAK1 (101789424): bcl-2 homologous antagonist/killer [K14021]
- CTSO (101789467): cathepsin O [K01374; EC 3.4.22.42]
- IKBKB (101790255): inhibitor of nuclear factor kappa-B kinase subunit beta isoform X1 [K07209; EC 2.7.11.10]
- MAP2K1 (101791037): LOW QUALITY PROTEIN: dual specificity mitogen-activated protein kinase kinase 1 [K04368; EC 2.7.12.2]
- MAP3K14 (101791236): mitogen-activated protein kinase kinase kinase 14 [K04466; EC 2.7.11.25]
- DFFB (101791331): DNA fragmentation factor subunit beta [K02311; EC 3.-.-.-]
- LMNB2 (101791346): lamin-B2 [K07611]
- NFKBIA (101791396): NF-kappa-B inhibitor alpha [K04734]
- ITPR1 (101791594): inositol 1,4,5-trisphosphate receptor type 1 isoform X6 [K04958]
- ITPR2 (101791934): inositol 1,4,5-trisphosphate receptor type 2 isoform X1 [K04959]
- ITPR3 (101792202): LOW QUALITY PROTEIN: inositol 1,4,5-trisphosphate receptor type 3 [K04960]
- GADD45A (101792274): growth arrest and DNA damage-inducible protein GADD45 alpha [K04402]
- PARP1 (101792302): poly [ADP-ribose] polymerase 1 [K24070; EC 2.4.2.30]
- CTSD (101792449): cathepsin D [K01379; EC 3.4.23.5]
- 101792739: actin, cytoplasmic type 5 [K05692]
- NGF (101792805): beta-nerve growth factor isoform X1 [K02582]
- CAPN11 (101793085): calpain-11 [K01367; EC 3.4.22.52]
- BIRC2 (101793263): inhibitor of apoptosis protein [K16060]
- KRAS (101793538): GTPase KRas isoform X1 [K07827]
- MAPK8 (101793594): mitogen-activated protein kinase 8 isoform X1 [K04440; EC 2.7.11.24]
- HRAS (101793649): GTPase HRas [K02833]
- 101793887: cytokine receptor common subunit beta [K04738]
- CASP6 (101794069): caspase-6 [K04396; EC 3.4.22.59]
- CTSK (101794155): cathepsin K isoform X3 [K01371; EC 3.4.22.38]
- CTSB (101794268): cathepsin B [K01363; EC 3.4.22.1]
- 101794299: cytokine receptor common subunit beta isoform X1 [K04738]
- CTSS (101794564): cathepsin S isoform X2 [K01368; EC 3.4.22.27]
- CASP2 (101794734): caspase-2 isoform X1 [K02186; EC 3.4.22.55]
- 101795095: lamin-L(III) isoform X1 [K07611]
- CASP9 (101795386): caspase-9 [K04399; EC 3.4.22.62]
- PARP4 (101795446): protein mono-ADP-ribosyltransferase PARP4 [K10798; EC 2.4.2.-]
- 101795602: tubulin alpha-3 chain isoform X1 [K07374]
- RAF1 (101795633): RAF proto-oncogene serine/threonine-protein kinase isoform X1 [K04366; EC 2.7.11.1]
- SEPTIN4 (101795684): septin-4 isoform X1 [K16943]
- PIK3R3 (101795759): LOW QUALITY PROTEIN: phosphatidylinositol 3-kinase regulatory subunit gamma [K02649]
- TRAF1 (101796056): TNF receptor-associated factor 1 isoform X1 [K03172]
- PIK3CA (101796183): phosphatidylinositol 4,5-bisphosphate 3-kinase catalytic subunit alpha isoform [K00922; EC 2.7.1.153]
- PIDD1 (101796298): p53-induced death domain-containing protein 1 [K10130]
- FAS (101796331): tumor necrosis factor receptor superfamily member 6 [K04390]
- XIAP (101796377): E3 ubiquitin-protein ligase XIAP isoform X1 [K04725; EC 2.3.2.27]
- JUN (101796626): transcription factor AP-1 [K04448]
- 101797289: tubulin alpha-8 chain isoform X1 [K07374]
- TNFSF10 (101797713): tumor necrosis factor ligand superfamily member 10 isoform X1 [K04721]
- LMNA (101797969): LOW QUALITY PROTEIN: lamin [K12641]
- PDPK1 (101798010): 3-phosphoinositide-dependent protein kinase 1 isoform X1 [K06276; EC 2.7.11.1]
- AIFM1 (101798194): apoptosis-inducing factor 1, mitochondrial isoform X1 [K04727; EC 1.-.-.-]
- TRAF2 (101798982): TNF receptor-associated factor 2 isoform X2 [K03173; EC 2.3.2.27]
- MAPK9 (101799011): mitogen-activated protein kinase 9 isoform X5 [K04440; EC 2.7.11.24]
- CAPN2 (101799042): calpain-2 catalytic subunit [K03853; EC 3.4.22.53]
- MAP3K5 (101799109): mitogen-activated protein kinase kinase kinase 5 [K04426; EC 2.7.11.25]
- APAF1 (101799443): apoptotic protease-activating factor 1 isoform X1 [K02084]
- DAB2IP (101799454): disabled homolog 2-interacting protein isoform X6 [K19901]
- PTPN13 (101799593): tyrosine-protein phosphatase non-receptor type 13 isoform X1 [K02374]
- PIK3R1 (101799717): phosphatidylinositol 3-kinase regulatory subunit alpha isoform X2 [K02649]
- CASP10 (101799731): caspase-10 [K04400; EC 3.4.22.63]
- TRADD (101799807): LOW QUALITY PROTEIN: tumor necrosis factor receptor type 1-associated DEATH domain protein [K03171]
- 101799861: tumor necrosis factor receptor superfamily member 10A [K04722]
- CFLAR (101799915): CASP8 and FADD-like apoptosis regulator isoform X1 [K04724]
- CASP7 (101799962): caspase-7 isoform X1 [K04397; EC 3.4.22.60]
- LMNB1 (101800087): lamin-B1 [K07611]
- EIF2AK3 (101800258): eukaryotic translation initiation factor 2-alpha kinase 3 [K08860; EC 2.7.11.1]
- ERN2 (101800310): serine/threonine-protein kinase/endoribonuclease IRE2 [K08852; EC 2.7.11.1, 3.1.26.-]
- MAPK1 (101800319): mitogen-activated protein kinase 1 [K04371; EC 2.7.11.24]
- ACTB (101800437): actin, cytoplasmic 1 [K05692]
- AKT1 (101800458): RAC-alpha serine/threonine-protein kinase [K04456; EC 2.7.11.1]
- ATF4 (101800475): cyclic AMP-dependent transcription factor ATF-4 [K04374]
- BCL2A1 (101800789): bcl-2-related protein A1 [K02162]
- PIK3CB (101800900): phosphatidylinositol 4,5-bisphosphate 3-kinase catalytic subunit beta isoform [K00922; EC 2.7.1.153]
- 101800944: caspase-7-like [K04397; EC 3.4.22.60]
- TNFRSF1A (101801004): tumor necrosis factor receptor superfamily member 1A [K03158]
- ERN1 (101801189): serine/threonine-protein kinase/endoribonuclease IRE1 isoform X2 [K08852; EC 2.7.11.1, 3.1.26.-]
- FOS (101801698): proto-oncogene c-Fos [K04379]
- FADD (101801863): FAS-associated death domain protein [K02373]
- FASLG (101801884): tumor necrosis factor ligand superfamily member 6 [K04389]
- RIPK1 (101801990): receptor-interacting serine/threonine-protein kinase 1 [K02861; EC 2.7.11.1]
- 101802038: tubulin alpha-5 chain [K07374]
- DDIT3 (101802390): DNA damage-inducible transcript 3 protein [K04452]
- SPTAN1 (101802564): spectrin alpha chain, non-erythrocytic 1 isoform X1 [K06114]
- HTRA2 (101802615): LOW QUALITY PROTEIN: serine protease HTRA2, mitochondrial [K08669; EC 3.4.21.108]
- PIK3CD (101802796): phosphatidylinositol 4,5-bisphosphate 3-kinase catalytic subunit delta isoform isoform X1 [K00922; EC 2.7.1.153]
- 101803161: caspase-8 isoform X1 [K04398; EC 3.4.22.61]
- CTSL (101803168): procathepsin L isoform X1 [K01365; EC 3.4.22.15]
- ENDOG (101803218): endonuclease G, mitochondrial [K01173]
- MCL1 (101803270): induced myeloid leukemia cell differentiation protein Mcl-1 [K02539]
- EIF2S1 (101803281): eukaryotic translation initiation factor 2 subunit 1 [K03237]
- ATM (101803327): serine-protein kinase ATM isoform X1 [K04728; EC 2.7.11.1]
- NFKB1 (101803431): nuclear factor NF-kappa-B p105 subunit [K02580]
- PIK3R2 (101803461): phosphatidylinositol 3-kinase regulatory subunit beta [K02649]
- BCL2L1 (101803720): bcl-2-like protein 1 [K04570]
- CTSZ (101804246): cathepsin Z [K08568; EC 3.4.18.1]
- 101804425: tubulin alpha-2 chain [K07374]
- AKT3 (101804556): RAC-gamma serine/threonine-protein kinase isoform X2 [K04456; EC 2.7.11.1]
- DIABLO (101804587): diablo homolog, mitochondrial [K10522]
- 101804607: tubulin alpha-4 chain [K07374]
- NRAS (101804733): LOW QUALITY PROTEIN: GTPase NRas [K07828]
- CTSH (101804912): pro-cathepsin H [K01366; EC 3.4.22.16]
- TUBAL3 (101804924): LOW QUALITY PROTEIN: tubulin alpha chain-like 3 [K07374]
- 101805041: tubulin alpha-4A chain [K07374]
- CTSC (101805141): dipeptidyl peptidase 1 [K01275; EC 3.4.14.1]
- CASP3 (101805296): caspase-3 [K02187; EC 3.4.22.56]
- BID (101805365): BH3-interacting domain death agonist [K04726]
- CASP8 (106014283): caspase-8 [K04398; EC 3.4.22.61]
- MAPK10 (106014314): mitogen-activated protein kinase 10 isoform X1 [K04440; EC 2.7.11.24]
- GADD45G (106015943): growth arrest and DNA damage-inducible protein GADD45 gamma [K04402]
- 106017805: baculoviral IAP repeat-containing protein 5.1 [K08731]
- BCL2 (110352991): apoptosis regulator Bcl-2 isoform X1 [K02161]
- 113839605: procathepsin L-like isoform X1 [K01365; EC 3.4.22.15]
- CYCS (113841161): cytochrome c [K08738]
- BCL2L11 (113843059): bcl-2-like protein 11 [K16341]
- BIRC5 (113843115): baculoviral IAP repeat-containing protein 5 [K08731]
- PARP3 (113845099): protein mono-ADP-ribosyltransferase PARP3 [K10798; EC 2.4.2.-]
- ACTG1 (119713181): LOW QUALITY PROTEIN: actin, cytoplasmic 2 [K05692]
- DFFA (119713436): LOW QUALITY PROTEIN: DNA fragmentation factor subunit alpha [K02310]
- 119713491: tumor necrosis factor receptor superfamily member 10B-like isoform X1 [K04722]
- MAP2K2 (119714201): dual specificity mitogen-activated protein kinase kinase 2 isoform X1 [K04369; EC 2.7.12.2]
- PMAIP1 (119714528): phorbol-12-myristate-13-acetate-induced protein 1 [K10131]
- 119714717: tubulin alpha-1A chain [K07374]
- 119714718: tubulin alpha-1C chain-like [K07374]
- 119715301: tubulin alpha-1B chain [K07374]
- CHUK (119717337): inhibitor of nuclear factor kappa-B kinase subunit alpha [K04467; EC 2.7.11.10]
- 119717912: apoptosis-inducing factor 1, mitochondrial-like [K04727; EC 1.-.-.-]

Compounds on the reference map, across all species:
Hydrogen peroxide; Calcium cation; Sphingosine; Phosphatidylinositol-3,4,5-trisphosphate

This pathway is Apoptosis - Anas platyrhynchos (mallard).
KEGG pathway apla04210
Class: Cellular Processes > Cell growth and death

Apoptosis is a genetically programmed process for the elimination of damaged or redundant cells by activation of caspases (aspartate-specific cysteine proteases). The onset of apoptosis is controlled by numerous interrelating processes. The 'extrinsic' pathway involves stimulation of members of the tumor necrosis factor (TNF) receptor subfamily, such as TNFRI, CD95/Fas or TRAILR (death receptors), located at the cell surface, by their specific ligands, such as TNF-alpha, FasL or TRAIL, respectively. The 'intrinsic' pathway is activated mainly by non-receptor stimuli, such as DNA damage, ER stress, metabolic stress, UV radiation or growth-factor deprivation. The central event in the 'intrinsic' pathway is the mitochondrial outer membrane permeabilization (MOMP), which leads to the release of cytochrome c. These two pathways converge at the level of effector caspases, such as caspase-3 and caspase-7. The third major pathway is initiated by the constituents of cytotoxic granules (e.g. Perforin and Granzyme B) that are released by CTLs (cytotoxic T-cells) and NK (natural killer) cells. Granzyme B, similarly to the caspases, cleaves its substrates after aspartic acid residues, suggesting that this protease has the ability to activate members of the caspase family directly. It is the balance between the pro-apoptotic and anti-apoptotic signals that eventually determines whether cells will undergo apoptosis, survive or proliferate. TNF family of ligands activates anti-apoptotic or cell-survival signals as well as apoptotic signals. NGF and Interleukin-3 promotes the survival, proliferation and differentiation of neurons or hematopoietic cells, respectively. Withdrawal of these growth factors leads to cell death, as described above.

Related pathways:
- MAPK signaling pathway; Calcium signaling pathway; p53 signaling pathway; Protein processing in endoplasmic reticulum
